A KEGG organism pathway
Organism: Nocardiopsis akebiae (Prokaryotes > Bacteria > Actinomycetota > Nocardiopsis)
Projected from a reference pathway through KEGG orthologs, so not all of it need apply to this organism.

Reactions:
* D-Arginine => D-Ornithine. D-Arginine + H2O <=> D-Ornithine + Urea (R02458, EC 3.5.3.10). Catalysed by guanidinobutyrase / D-arginase: speB (KGD83_14355).
* L-Alanine <=> D-Alanine (R00401, EC 5.1.1.1). Catalysed by alanine racemase: KGD83_28160, alr (KGD83_05030).
* D-Alanine => D-Alanyl-D-alanine. ATP + 2 D-Alanine <=> ADP + Orthophosphate + D-Alanyl-D-alanine (R01150, EC 6.3.2.4). Catalysed by D-alanine-D-alanine ligase: KGD83_16255, KGD83_24865, KGD83_28155, KGD83_14375.
* D-Glutamine => D-Glutamate. D-Glutamine + H2O <=> D-Glutamate + Ammonia (R01579, EC 3.5.1.2). Catalysed by glutaminase: KGD83_02925; phosphoribosylformylglycinamidine synthase subunit PurQ / glutaminase: purQ (KGD83_27975).
* D-Glutamate => UDP-N-acetylmuramoyl-L-alanyl-D-glutamate. ATP + UDP-N-acetylmuramoyl-L-alanine + D-Glutamate <=> ADP + Orthophosphate + UDP-N-acetylmuramoyl-L-alanyl-D-glutamate (R02783, EC 6.3.2.9). Catalysed by UDP-N-acetylmuramoylalanine--D-glutamate ligase: KGD83_21150.
* L-Glutamate <=> D-Glutamate (R00260, EC 5.1.1.3). Catalysed by glutamate racemase: KGD83_08395.
* D-Phenylalanine => Phenylpyruvate. D-Phenylalanine + H2O + Quinone <=> Phenylpyruvate + Ammonia + Hydroquinone (R01374, EC 1.4.5.1). Catalysed by D-amino-acid dehydrogenase: KGD83_21475.
* LL-2,6-Diaminoheptanedioate <=> meso-2,6-Diaminoheptanedioate (R02735, EC 5.1.1.7). Catalysed by diaminopimelate epimerase: KGD83_22330.
* meso-2,6-Diaminoheptanedioate => L-Lysine. meso-2,6-Diaminoheptanedioate <=> L-Lysine + CO2 (R00451, EC 4.1.1.20). Catalysed by diaminopimelate decarboxylase: lysA (KGD83_24240).

This pathway is D-Amino acid metabolism - Nocardiopsis akebiae.
KEGG pathway nake00470
Class: Metabolism > Metabolism of other amino acids
